Ubiquinone and other terpenoid-quinone biosynthesis in Fumia xinanensis
Subsystem of 2763659.3 (emmamglass/ProbioticsAndWomensHealth), a genome-scale metabolic model of Fumia xinanensis. It holds 13 reactions and 12 genes.
The model file names no subsystems; reactions are grouped by the subsystem or pathway that their identifiers have in BiGG, VMH, KEGG or MetaCyc, so a group may be only a fragment of its pathway.
The model names genes by KEGG entries, such as plw:D5F53_33050. These are probably homologs, not this organism's own genes.

- S-Adenosyl-L-methionine + 2-Polyprenyl-6-methoxy-1,4-benzoquinone <-> 2-Polyprenyl-3-methyl-6-methoxy-1,4-benzoquinone + S-Adenosyl-homocysteine + H+ in the cytosol. R08774 (EC 2.1.1.201), encoded by plw:D5F53_33050 or msz:MSSIH_2251 or hdl:HALDL1_15685 or hea:HL652_14995.
- 2dmmq7 + S-Adenosyl-L-methionine <-> S-Adenosyl-homocysteine + H+ + mql7 in the cytosol. S-Adenosyl-L-Methione:Demethylmenaquinone Methyltransferase (EC 2.1.1.163), encoded by plw:D5F53_33050 or msz:MSSIH_2251 or hdl:HALDL1_15685 or hea:HL652_14995.
- Demethylmenaquinol + S-Adenosyl-L-methionine <-> S-Adenosyl-homocysteine + H+ + Menaquinol in the cytosol. S-adenosyl-L-methione:demethylmenaquinol methyltransferase (EC 2.1.1.163), encoded by plw:D5F53_33050 or msz:MSSIH_2251 or hdl:HALDL1_15685 or hea:HL652_14995.
- 2-Octaprenyl-3-methyl-5-hydroxy-6-methoxy-1,4-benzoquinone + S-Adenosyl-L-methionine <-> Ubiquinone-8 + S-Adenosyl-homocysteine + 3 H+ in the cytosol. R05614 (EC 2.1.1.64), encoded by tci:A7K98_13565 or sand:H3309_07755 or pshi:SAMEA2665130_1991.
- 2-Octaprenyl-6-hydroxyphenol + S-Adenosyl-L-methionine <-> 2-Octaprenyl-6-methoxyphenol + S-Adenosyl-homocysteine + H+ in the cytosol. S-Adenosyl-L-Methionine:3-(All-Trans-Octaprenyl)Benzene-1,2-Diol 2-O-Methyltransferase (EC 2.1.1.222), encoded by tci:A7K98_13565 or sand:H3309_07755 or pshi:SAMEA2665130_1991.
- 3-Polyprenylcatechol + S-Adenosyl-L-methionine <-> 2-Polyprenyl-6-methoxyphenol + S-Adenosyl-homocysteine + H+ in the cytosol. S-Adenosyl-L-Methionine:3-Polyprenylcatechol 1-O-Methyltransferase; (EC 2.1.1.-, 2.1.1.222), encoded by tci:A7K98_13565 or sand:H3309_07755 or pshi:SAMEA2665130_1991.
- 2-Polyprenyl-3-methyl-5-hydroxy-6-methoxy-1,4-benzoquinone + S-Adenosyl-L-methionine <-> Q + S-Adenosyl-homocysteine in the cytosol. R08781 (EC 2.1.1.114, 2.1.1.64), encoded by tci:A7K98_13565 or sand:H3309_07755 or pshi:SAMEA2665130_1991.
- NADH + H+ + mql7 <-> NAD + Menaquinol in the cytosol. Nadh:Menaquinone Oxidoreductase (EC 1.6.5.2), encoded by vni:VIBNI_B2149 or dat:HRM2_16600.
- 2-Octaprenyl-6-methoxy-1,4-benzoquinone + S-Adenosyl-L-methionine -> 2-Octaprenyl-3-methyl-6-methoxy-1,4-benzoquinone + S-Adenosyl-homocysteine + H+ in the cytosol. rxn03397_c (EC 2.1.1.201), encoded by plw:D5F53_33050 or msz:MSSIH_2251 or hdl:HALDL1_15685 or hea:HL652_14995.
- Demethylphylloquinone + S-Adenosyl-L-methionine -> Vitamin K1 + S-Adenosyl-homocysteine + H+ in the cytosol. rxn04674 (EC 2.1.1.163), encoded by plw:D5F53_33050 or msz:MSSIH_2251 or hdl:HALDL1_15685 or hea:HL652_14995.
- 2,3-Dimethyl-5-phytylquinol -> gamma-Tocopherol in the cytosol. R07502 (EC 5.5.1.24), encoded by anr:Ana3638_07040.
- 2-Methyl-6-phytylquinol -> delta-Tocopherol in the cytosol. R07503, encoded by anr:Ana3638_07040.
- L-Tyrosine + 2-Oxoglutarate <-> p-hydroxyphenylpyruvate + L-Glutamate in the cytosol. Tyrosine Transaminase (EC 2.6.1.1, 2.6.1.5, 2.6.1.57), encoded by aarg:Aargi30884_17360 or capr:EQM14_08115.

Genes: plw:D5F53_33050, msz:MSSIH_2251, hdl:HALDL1_15685, hea:HL652_14995, tci:A7K98_13565, sand:H3309_07755, pshi:SAMEA2665130_1991, anr:Ana3638_07040, aarg:Aargi30884_17360, capr:EQM14_08115, vni:VIBNI_B2149, dat:HRM2_16600